valdecoxib pharmacodynamics pathway
Ictidomys tridecemlineatus, Rat Genome Database Pathway Ontology annotations

The pathway of valdecoxib-target interaction and of the biochemical or physiological responses to drug. The drug is a selective cyclooxygenase-2 inhibitor. Currently, the prodrug parecoxib is being used as valdecoxib has been removed from the market because its side effects risks.

Identifier: PW:0001696
Parent terms: is a valdecoxib drug pathway
Evidence codes: ISO sequence orthology

Genes annotated directly: ISO from SMPDB (21):
- Ptgs1 (prostaglandin-endoperoxide synthase 1)
- Gpx1 (glutathione peroxidase 1)
- Ltc4s (leukotriene C4 synthase)
- Pla2g4b (phospholipase A2 group IVB)
- Ptges (prostaglandin E synthase)
- Tbxas1 (thromboxane A synthase 1)
- Alox15b (arachidonate 15-lipoxygenase type B)
- Alox12b (arachidonate 12-lipoxygenase, 12R type)
- Ptgds (prostaglandin D2 synthase)
- Alox15 (arachidonate 15-lipoxygenase)
- Ptgis (prostaglandin I2 synthase)
- Lta4h (leukotriene A4 hydrolase)
- Prxl2b (peroxiredoxin like 2B)
- Cyp2j2 (cytochrome P450 family 2 subfamily J member 2)
- Ggt1 (gamma-glutamyltransferase 1)
- Cbr1 (carbonyl reductase 1)
- Alox5 (arachidonate 5-lipoxygenase)
- Ptgs2 (prostaglandin-endoperoxide synthase 2)
- Cyp2u1 (cytochrome P450 family 2 subfamily U member 1)
- Ephx2 (epoxide hydrolase 2)
- Cyp2e1 (cytochrome P450 family 2 subfamily E member 1)
